Organism: Microbacterium saperdae. Proteins placed by automatic annotation (unreviewed entries).

Sub-pathway: (S)-3-hydroxy-3-methylglutaryl-CoA from (R)-mevalonate
Step 1 of 1: hydroxymethylglutaryl-CoA reductase (EC 1.1.1.88). Genes: FB560_0377 (A0A543BIW4)
  (R)-mevalonate + 2 NAD(+) + CoA = (3S)-3-hydroxy-3-methylglutaryl-CoA + 2 NADH + 2 H(+) [RHEA:14833]

Pathway: (R)-mevalonate degradation (metabolic intermediate metabolism) in Microbacterium saperdae.
